Organism: Cucumis sativus
Source: MapMan bin assignment (MapMan store resource 536)

Genes assigned to this bin (4):
csav3_3g033240, csav3_4g004900, csav3_4g026970, csav3_ung183400

MapMan bin: Nucleotide metabolism > pyrimidines > catabolism > alanine aminotransferase (PYD4)
Identifier: 6.2.4.6
Parent bin: Nucleotide metabolism > pyrimidines > catabolism
